Organism: Gallus gallus

Inferred computationally, by protein orthology, from the curated human pathway; names of forms and residue numbers follow that pathway's proteins.

Steps, following the curated links (steps without a link are placed after those that make their inputs):

Step 1: NEDD4, WWP2, CHIP and XIAP polyubiquitinate PTEN
Inputs: 3 ubiquitin + PTEN
Outputs: PolyUb-PTEN
Compartment: cytosol
Enzyme or catalyst: NEDD4,STUB1,WWP2 and XIAP, ubiquitin protein ligase activity (EC 2.3.2.-)
Where:
  ubiquitin = any of UBA52(1-76), ubiquitin (RPS27A), RPS27A(1-76)
  PolyUb-PTEN: with ubiquitinylated lysine
  NEDD4,STUB1,WWP2 and XIAP = any of BIRC8, NEDD4, STUB1, WWP2
Evidence (PubMed): 17218260, 19473982, 22427670, 21532586
Leads to: step 11, step 2

Step 2: USP13 and OTUD3 deubiquitinate PTEN
Inputs: H2O + K48polyUb-K289-PTEN
Outputs: 3 ubiquitin + PTEN
Compartment: cytosol
Enzyme or catalyst: USP13,OTUD3, cysteine-type deubiquitinase activity (EC 3.4.19.12)
Where:
  K48polyUb-K289-PTEN: with ubiquitinylated lysine at 289
  USP13,OTUD3 = any of USP13, OTUD3
Evidence (PubMed): 26280536, 24270891

Step 3: TNKS and TNKS2 PARylate PTEN
Inputs: 3 NAD + PTEN
Outputs: phospho-PTEN {adenosine diphosphoribosyl (ADP-ribosyl) modified residue at 40, adenosine diphosphoribosyl (ADP-ribosyl) modified residue at 150, adenosine diphosphoribosyl (ADP-ribosyl) modified residue at 326} + 3 NAM
Compartment: cytosol
Enzyme or catalyst: TNKS1/2, NAD+ poly-ADP-ribosyltransferase activity (EC 2.4.2.30)
Where:
  NAM = nicotinamide
  TNKS1/2 = any of TNKS2, TNKS
Evidence (PubMed): 25547115
Leads to: step 4

Step 4: RNF146 polyubiquitinates PARylated PTEN
Inputs: phospho-PTEN {adenosine diphosphoribosyl (ADP-ribosyl) modified residue at 40, adenosine diphosphoribosyl (ADP-ribosyl) modified residue at 150, adenosine diphosphoribosyl (ADP-ribosyl) modified residue at 326} + 9 ubiquitin
Outputs: phospho-PTEN {adenosine diphosphoribosyl (ADP-ribosyl) modified residue at 40, adenosine diphosphoribosyl (ADP-ribosyl) modified residue at 150, adenosine diphosphoribosyl (ADP-ribosyl) modified residue at 326, ubiquitinylated lysine at 342, ubiquitinylated lysine at 344, ubiquitinylated lysine at 349}
Compartment: cytosol
Enzyme or catalyst: RNF146, ubiquitin protein ligase activity (EC 2.3.2.-)
Evidence (PubMed): 25547115
Leads to: step 11

Step 5: PTEN binds FRK
Inputs: p-Y387-FRK + PTEN
Outputs: PTEN:p-Y387-FRK
Compartment: cytosol
Where:
  p-Y387-FRK: with O4'-phospho-L-tyrosine at 387
  PTEN:p-Y387-FRK = complex of p-Y387-FRK, PTEN
Evidence (PubMed): 7696183, 19345329
Leads to: step 6

Step 6: FRK phosphorylates PTEN
Inputs: ATP + PTEN:p-Y387-FRK
Outputs: ADP + p-Y387-FRK + phospho-PTEN {O4'-phospho-L-tyrosine at 336}
Compartment: cytosol
Enzyme or catalyst: PTEN:p-Y387-FRK, protein tyrosine kinase activity (active unit: p-Y387-FRK) (EC 2.7.10.2)
Evidence (PubMed): 19345329

Step 7: TRIM27 binds PTEN
Inputs: Homologues of TRIM27 + PTEN
Outputs: PTEN:TRIM27
Compartment: cytosol
Where:
  Homologues of TRIM27 = any of TRIM7.2, TRIM27.2, TRIM7.1, TRIM39.2, TRIM27 (TRIM78)
  PTEN:TRIM27 = complex of Homologues of TRIM27, PTEN
Evidence (PubMed): 23419514
Leads to: step 8

Step 8: TRIM27 polyubiquitinates PTEN
Inputs: PTEN:TRIM27 + 3 ubiquitin
Outputs: Homologues of TRIM27 + K27polyUb-PTEN
Compartment: cytosol
Enzyme or catalyst: PTEN:TRIM27, ubiquitin protein ligase activity (active unit: Homologues of TRIM27) (EC 2.3.2.-)
Where:
  K27polyUb-PTEN: with ubiquitinylated lysine
Evidence (PubMed): 23419514

Step 9: AKT phosphorylates MKRN1
Inputs: ATP + MKRN4P
Outputs: ADP + phospho-MKRN4P
Compartment: cytosol
Enzyme or catalyst: p-T308,S473-AKT1, protein serine/threonine kinase activity (active unit: p-T308,S473-AKT1) (EC 2.7.11.-)
Where:
  phospho-MKRN4P: with O-phospho-L-serine at 109
  p-T308,S473-AKT1: with O-phospho-L-threonine at 308, O-phospho-L-serine at 473
Evidence (PubMed): 26183061
Leads to: step 10

Step 10: MKRN1 polyubiquitinates PTEN
Inputs: 3 ubiquitin + PTEN
Outputs: K48polyUb-K289-PTEN
Compartment: cytosol
Enzyme or catalyst: phospho-MKRN4P, ubiquitin protein ligase activity (EC 2.3.2.-)
Evidence (PubMed): 26183061
Leads to: step 11

Step 11: Proteasome degrades polyubiquitinated PTEN
Inputs: PolyUb-PTEN, K48polyUb-K289-PTEN, PolyUb-K324,K344,K349-RibC-E40,E150,D326-PTEN
Outputs: 3 ubiquitin
Compartment: cytosol
Enzyme or catalyst: 26S proteasome, endopeptidase activity
Where:
  PolyUb-PTEN, K48polyUb-K289-PTEN, PolyUb-K324,K344,K349-RibC-E40,E150,D326-PTEN = any of K48polyUb-K289-PTEN, phospho-PTEN {adenosine diphosphoribosyl (ADP-ribosyl) modified residue at 40, adenosine diphosphoribosyl (ADP-ribosyl) modified residue at 150, adenosine diphosphoribosyl (ADP-ribosyl) modified residue at 326, ubiquitinylated lysine at 342, ubiquitinylated lysine at 344, ubiquitinylated lysine at 349}
  26S proteasome = complex of 19S regulatory particle, 20S core particle
  19S regulatory particle = complex of 19S RP base, 19S RP lid
  19S RP base = complex of PSMC4:PSMC5, PSMC3:PSMC6, PSMD1, PSMC2:PSMC1:PSMD2, ADRM1
  PSMC4:PSMC5 = complex of Ghost homologue of PSMC4, PSMC5
  PSMC3:PSMC6 = complex of PSMC3, PSMC6
  PSMC2:PSMC1:PSMD2 = complex of PSMC2:PSMC1, PSMD2
  PSMC2:PSMC1 = complex of PSMC2 (RCJMB04_2j13), PSMC1
  19S RP lid = complex of 19S RP lid particle 2, PSMD8
  19S RP lid particle 2 = complex of 19S RP Lid Module 1, 19S RP lid particle 3
  19S RP Lid Module 1 = complex of PSMD7:PSMD12:PSMD13:PSMD14, PSMD11
  PSMD7:PSMD12:PSMD13:PSMD14 = complex of PSMD7, PSMD12, PSMD13, PSMD14
  19S RP lid particle 3 = complex of PSMD3, Ghost homologue of SEM1, PSMD6
  20S core particle = complex of 2 20S CP outer ring, 2 20S CP inner ring
  20S CP outer ring = complex of PSMA7, PSMA2, PSMA3 (RCJMB04_6b22), PSMA6, PSMA5, PSMA1, Ghost homologue of PSMA4
  20S CP inner ring = complex of Ghost homologue of PSMB3, PSMB1, cpsmb7, Ghost homologue of PSMB6, Ghost homologue of PSMB5, Ghost homologue of PSMB2, PSMB4
Evidence (PubMed): 17218260, 26183061, 19473982, 25547115, 22427670, 21532586

Step 12: PREX2 binds PTEN and inhibits it
Inputs: PREX2 + PTEN, p-3S,2T-PTEN
Outputs: PREX2:PTEN,p-3S,2T-PTEN
Compartment: cytosol
Where:
  PTEN, p-3S,2T-PTEN = any of PTEN, phospho-PTEN {O-phospho-L-serine at 370, O-phospho-L-serine at 380, O-phospho-L-threonine at 382, O-phospho-L-threonine at 383, O-phospho-L-serine at 385}
  PREX2:PTEN,p-3S,2T-PTEN = complex of PREX2, PTEN, p-3S,2T-PTEN
Evidence (PubMed): 22622578, 24367090, 19729658

Genes (46): ADRM1, AKT1, BIRC8, FRK, MKRN4P, NEDD4, OTUD3, PREX2, PSMA1, PSMA2, PSMA5, PSMA6, PSMA7, PSMB1, PSMB4, PSMC1, PSMC3, PSMC5, PSMC6, PSMD1, PSMD11, PSMD12, PSMD13, PSMD14, PSMD2, PSMD3, PSMD6, PSMD7, PSMD8, PTEN, RCJMB04_2j13, RCJMB04_6b22, RNF146, RPS27A, STUB1, TNKS, TNKS2, TRIM27.2, TRIM39.2, TRIM7.1, TRIM7.2, TRIM78, UBA52, USP13, WWP2, cpsmb7

These steps make up the pathway: Regulation of PTEN stability and activity
Reactome R-GGA-8948751

Part of: PTEN Regulation

Evidence (PubMed): 12297295, 17218260, 26183061, 19473982, 25547115, 24367090, 22427670, 11035045, 19345329, 19729658, 21532586